Pathway: Steroid degradation - Enterobacter chuandaensis
KEGG pathway echu00984
Organism: Enterobacter chuandaensis (Prokaryotes > Bacteria > Enterobacteria > Enterobacter)
The steps and any description are KEGG's general ones. This genome's genes are matched to them by orthology.
Only part of this genome's gene assignments is listed here.
Class: Metabolism > Xenobiotics biodegradation and metabolism

## Reactions
3-[(3aS,4S,5R,7aS)-5-Hydroxy-7a-methyl-1-oxooctahydro-1H-inden-4-yl]-3-oxopropanoyl-CoA => Acetyl-CoA + (3aS,4S,5R,7aS)-5-Hydroxy-7a-methyl-1-oxooctahydro-1H-indene-4-carboxyl-CoA. 3-[(3aS,4S,5R,7aS)-5-Hydroxy-7a-methyl-1-oxooctahydro-1H-inden-4-yl]-3-oxopropanoyl-CoA + CoA <=> (3aS,4S,5R,7aS)-5-Hydroxy-7a-methyl-1-oxooctahydro-1H-indene-4-carboxyl-CoA + Acetyl-CoA (R13479, EC 2.3.1.16). Catalysed by acetyl-CoA acyltransferase: fadI (RQP59_16805), fadA (RQP59_22610).
9-Carboxy-6-methyl-3,7-dioxononanoyl-CoA => Acetyl-CoA + 7-Carboxy-4-methyl-5-oxoheptanoyl-CoA. 9-Carboxy-6-methyl-3,7-dioxononanoyl-CoA + CoA <=> 7-Carboxy-4-methyl-5-oxoheptanoyl-CoA + Acetyl-CoA (R13483, EC 2.3.1.16). Catalysed by acetyl-CoA acyltransferase: fadI, fadA.
3,24-Dioxocholest-4-en-26-oyl-CoA => Propanoyl-CoA + 3-Oxochol-4-en-24-oyl-CoA. 3,24-Dioxocholest-4-en-26-oyl-CoA + CoA <=> 3-Oxochol-4-en-24-oyl-CoA + Propanoyl-CoA (R13467, EC 2.3.1.16). Catalysed by acetyl-CoA acyltransferase: fadI, fadA.
3,22-Dioxochol-4-en-24-oyl-CoA => Acetyl-CoA + 3-Oxopregnene-20-carboxyl-CoA. 3,22-Dioxochol-4-en-24-oyl-CoA + CoA <=> 3-Oxopregnene-20-carboxyl-CoA + Acetyl-CoA (R13471, EC 2.3.1.16). Catalysed by acetyl-CoA acyltransferase: fadI, fadA.
